Organism: Tripterygium wilfordii
Source: MapMan bin assignment (PLAZA 5.0)

Genes assigned to this bin (1):
- TWI60G0080

MapMan bin: RNA processing > RNA surveillance > non-canonical RNA decapping and decay > decapping nuclease (DXO1)
Identifier: 16.4.3.1
Parent bin: RNA processing > RNA surveillance > non-canonical RNA decapping and decay
